Glycolysis in Arcticibacter tournemirensis

Class: Carbohydrate degradation. Proteins placed by automatic annotation (unreviewed entries).

Sub-pathway: D-glyceraldehyde 3-phosphate and glycerone phosphate from D-glucose
Step 2 of 4: glucose-6-phosphate isomerase (EC 5.3.1.9). Genes: F1649_10085 (A0A5M9H9V3), F1649_10070 (A0A5M9HE18), pgi (F1649_02190, A0A5M9HH27)
  alpha-D-glucose 6-phosphate = beta-D-fructose 6-phosphate [RHEA:11816]
Step 3 of 4: 6-phosphofructokinase (EC 2.7.1.11). Genes: pfkA (F1649_13285, A0A4Q0MCU5), pfkA (F1649_18645, A0A5M9GS35)
  beta-D-fructose 6-phosphate + ATP = beta-D-fructose 1,6-bisphosphate + ADP + H(+) [RHEA:16109]
Step 4 of 4: fructose-bisphosphate aldolase (EC 4.1.2.13). Genes: fbaA (F1649_01895, A0A5M9HMW6)
  beta-D-fructose 1,6-bisphosphate = D-glyceraldehyde 3-phosphate + dihydroxyacetone phosphate [RHEA:14729]

Sub-pathway: D-glyceraldehyde 3-phosphate from glycerone phosphate
Step 1 of 1: triose-phosphate isomerase (EC 5.3.1.1). Genes: tpiA (F1649_13805, A0A4Q0M3K3)
  D-glyceraldehyde 3-phosphate = dihydroxyacetone phosphate [RHEA:18585]

Sub-pathway: pyruvate from D-glyceraldehyde 3-phosphate
Step 2 of 5: phosphoglycerate kinase (EC 2.7.2.3). Genes: pgk (F1649_13470, A0A5M9H9M5)
  (2R)-3-phosphoglycerate + ATP = (2R)-3-phospho-glyceroyl phosphate + ADP [RHEA:14801]
Step 3 of 5: phosphoglycerate mutase (2,3-diphosphoglycerate-dependent) (EC 5.4.2.11); phosphoglycerate mutase (2,3-diphosphoglycerate-independent) (EC 5.4.2.12). Genes: gpmI (F1649_09160, A0A5M9H9L8)
  (2R)-2-phosphoglycerate = (2R)-3-phosphoglycerate [RHEA:15901]
Step 4 of 5: phosphopyruvate hydratase (EC 4.2.1.11). Genes: eno (F1649_11350, A0A4V1KHU6), eno (F1649_03545, A0A5M9HJM4)
  (2R)-2-phosphoglycerate = phosphoenolpyruvate + H2O [RHEA:10164]
Step 5 of 5: pyruvate kinase (EC 2.7.1.40). Genes: pyk (F1649_21470, A0A4Q0MEP6)
  pyruvate + ATP = phosphoenolpyruvate + ADP + H(+) [RHEA:18157]
